Organism: Clostridium gasigenes. Proteins placed by automatic annotation (unreviewed entries).

Member: glycine hydroxymethyltransferase (EC 2.1.2.1). Genes: glyA (SAMN04488529_11064, A0A1H0UEB0)
  (6R)-5,10-methylene-5,6,7,8-tetrahydrofolate + glycine + H2O = (6S)-5,6,7,8-tetrahydrofolate + L-serine [RHEA:15481]
Member: methylenetetrahydrofolate reductase (NADH) (EC 1.5.1.54); methylenetetrahydrofolate reductase [NAD(P)H] (EC 1.5.1.20). Genes: SAMN04488529_10918 (A0A1H0U2L5)
  (6S)-5-methyl-5,6,7,8-tetrahydrofolate + NAD(+) = (6R)-5,10-methylene-5,6,7,8-tetrahydrofolate + NADH + H(+) [RHEA:19821]
Member: formate--tetrahydrofolate ligase (EC 6.3.4.3). Genes: fhs (SAMN04488529_106186, A0A1H0TBR4)
  (6S)-5,6,7,8-tetrahydrofolate + formate + ATP = (6R)-10-formyltetrahydrofolate + ADP + phosphate [RHEA:20221]
Member: methylenetetrahydrofolate dehydrogenase (NADP(+)) (EC 1.5.1.5); methenyltetrahydrofolate cyclohydrolase (EC 3.5.4.9). Genes: folD (SAMN04488529_101624, A0A1H0MYZ4)
  (6R)-5,10-methylene-5,6,7,8-tetrahydrofolate + NADP(+) = (6R)-5,10-methenyltetrahydrofolate + NADPH [RHEA:22812]
  (6R)-5,10-methenyltetrahydrofolate + H2O = (6R)-10-formyltetrahydrofolate + H(+) [RHEA:23700]

Pathway: tetrahydrofolate interconversion (one-carbon metabolism) in Clostridium gasigenes.
